Protoheme biosynthesis in Hydrogenophilus thermoluteolus

Class: Porphyrin-containing compound metabolism. Proteins placed by automatic annotation (unreviewed entries).

Sub-pathway: protoheme from protoporphyrin-IX
Step 1 of 1: protoporphyrin ferrochelatase (EC 4.98.1.1); coproporphyrin ferrochelatase (EC 4.99.1.9). Genes: hemH (HPTL_1198, A0A2Z6DYT1)
  heme b + 2 H(+) = protoporphyrin IX + Fe(2+) [RHEA:22584]
  Fe-coproporphyrin III + 2 H(+) = coproporphyrin III + Fe(2+) [RHEA:49572]
